EMBL GEMs Acidovorax avenae subsp avenae ATCC 19860: Lipopolysaccharide Biosynthesis / Recycling
Organism: Acidovorax avenae subsp avenae ATCC 19860
20 reactions and 16 genes.
The model file names no subsystems; reactions are grouped by the subsystem or pathway that their identifiers have in BiGG, VMH, KEGG or MetaCyc, so a group may be only a fragment of its pathway.

- D-Arabinose 5-phosphate + H2O + Phosphoenolpyruvate -> 3-Deoxy-D-manno-octulosonate 8-phosphate + Phosphate in the cytosol. 3-deoxy -D-manno-octulosonic -acid 8-phosphate synthase (EC 2.5.1.55), encoded by WP_013593792.1.
- H2O + 3-Deoxy-D-manno-octulosonate 8-phosphate -> 3-Deoxy-D-manno-2-octulosonate + Phosphate in the cytosol. 3-deoxy-manno-octulosonate-8-phosphatase (EC 3.1.3.45), encoded by WP_013597114.1.
- CTP + 3-Deoxy-D-manno-2-octulosonate -> CMP-3-deoxy-D-manno-octulosonate + Diphosphate in the cytosol. 3-deoxy-manno-octulosonate cytidylyltransferase (EC 2.7.7.38), encoded by WP_013595058.1.
- CMP-3-deoxy-D-manno-octulosonate + 2,3,2'3'-Tetrakis(beta-hydroxymyristoyl)-D-glucosaminyl-1,6-beta-D-glucosamine 1,4'-bisphosphate -> CMP + H+ + KDO-lipid IV(A) in the cytosol. 3-deoxy-D-manno-octulosonic acid transferase (EC 2.4.99.12), encoded by WP_013594840.1.
- CMP-3-deoxy-D-manno-octulosonate + KDO-lipid IV(A) -> CMP + H+ + KDO(2)-lipid IV(A) in the cytosol. 3-deoxy-D-manno-octulosonic acid transferase (EC 2.4.99.13), encoded by WP_013594840.1.
- Dodecanoyl-ACP (n-C12:0ACP) + KDO(2)-lipid IV(A) -> Acyl carrier protein + KDO(2)-lipid IV(A) with laurate in the cytosol. Endotoxin Synthesis (lauroyl transferase) (EC 2.3.1.241), encoded by WP_013593419.1 or WP_013593420.1.
- (R)-3-Hydroxytetradecanoyl-[acyl-carrier protein] + UDP-N-acetyl-D-glucosamine <-> Acyl carrier protein + UDP-3-O-(3-hydroxytetradecanoyl)-N-acetylglucosamine in the cytosol. UDP-N-acetylglucosamine acyltransferase (EC 2.3.1.129), encoded by WP_013594209.1 or (WP_003058049.1 and WP_013594209.1).
- H2O + UDP-3-O-(3-hydroxytetradecanoyl)-N-acetylglucosamine -> Acetate + UDP-3-O-(3-hydroxytetradecanoyl)-D-glucosamine in the cytosol. UDP-3-O-acetylglucosamine deacetylase (EC 3.5.1.108), encoded by WP_013593232.1.
- (R)-3-Hydroxytetradecanoyl-[acyl-carrier protein] + UDP-3-O-(3-hydroxytetradecanoyl)-D-glucosamine -> Acyl carrier protein + H+ + UDP-2,3-bis(3-hydroxytetradecanoyl)glucosamine in the cytosol. UDP-3-O-(3-hydroxymyristoyl)glucosamine acyltransferase (EC 2.3.1.191), encoded by WP_013594207.1.
- 2,3-Bis(3-hydroxytetradecanoyl)-beta-D-glucosaminyl 1-phosphate + UDP-2,3-bis(3-hydroxytetradecanoyl)glucosamine -> H+ + Lipid A Disaccharide + UDP in the cytosol. Lipid A disaccaride synthase (EC 2.4.1.182), encoded by WP_013594210.1.
- ATP + Lipid A Disaccharide -> ADP + H+ + 2,3,2'3'-Tetrakis(beta-hydroxymyristoyl)-D-glucosaminyl-1,6-beta-D-glucosamine 1,4'-bisphosphate in the cytosol. Tetraacyldisaccharide 4'kinase (EC 2.7.1.130), encoded by WP_013595056.1.
- H2O + UDP-2,3-bis(3-hydroxytetradecanoyl)glucosamine -> 2 H+ + 2,3-Bis(3-hydroxytetradecanoyl)-beta-D-glucosaminyl 1-phosphate + UMP in the cytosol. UDP-sugar hydrolase (EC 3.6.1.54), encoded by WP_013595215.1.
- KDO(2)-lipid IV(A) with laurate + Myristoyl-ACP (n-C14:0ACP) -> Acyl carrier protein + KDO(2)-lipid (A) in the cytosol. Endotoxin Synthesis (myristoyl transferase) (EC 2.3.1.243), no gene assigned.
- ATP [cytosol] + H2O [cytosol] + KDO(2)-lipid (A) [cytosol] -> ADP [cytosol] + H+ [cytosol] + Phosphate [cytosol] + KDO(2)-lipid (A) [periplasm]. Lipid A transport via ABC system (periplasm), encoded by WP_013594260.1 or WP_013596251.1.
- KDO(2)-lipid (A) + Phosphatidylethanolamine (dihexadec-9enoyl, n-C16:1) -> 1,2-Diacyl-sn-glycerol (dihexadec-9-enoyl, n-C16:1) + Phosphoethanolamine KDO(2)-lipid (A) in the periplasm. Phosphoethanolamine transferase (c-C16:1), encoded by WP_013595040.1.
- Phosphoethanolamine KDO(2)-lipid (A) [periplasm] -> Phosphoethanolamine KDO(2)-lipid (A) [extracellular space]. Phosphoethanolamine lipid A transport via vector (periplasm to extracellular), no gene assigned.
- Cis-hexadec-9-enoyl-[acyl-carrier protein] (n-C16:1) + KDO(2)-lipid IV(A) -> Acyl carrier protein + KDO(2)-lipid IV(A) with palmitoleoyl in the cytosol. Endotoxin Synthesis (palmitoleoyl ACP), encoded by WP_013593420.1.
- KDO(2)-lipid IV(A) with palmitoleoyl + Myristoyl-ACP (n-C14:0ACP) -> Acyl carrier protein + Cold adapted KDO(2)-lipid (A) in the cytosol. Endotoxin Synthesis (myristoyl transferase), no gene assigned.
- ATP [cytosol] + H2O [cytosol] + Cold adapted KDO(2)-lipid (A) [cytosol] -> ADP [cytosol] + H+ [cytosol] + Phosphate [cytosol] + Cold adapted KDO(2)-lipid (A) [periplasm]. Lipid (cold) A transport via ABC system (periplasm), encoded by WP_013594260.1.
- Cold adapted KDO(2)-lipid (A) [periplasm] -> Cold adapted KDO(2)-lipid (A) [extracellular space]. Cold lipid A transport via vector (periplasm to extracellular), no gene assigned.